Protein biosynthesis > ribosome biogenesis > large ribosomal subunit (LSU) > LSU proteome > component RPL5
Asparagus officinalis, MapMan bin assignment (PLAZA 5.0)

Identifier: 17.1.2.1.3
Parent bin: Protein biosynthesis > ribosome biogenesis > large ribosomal subunit (LSU) > LSU proteome

Genes assigned to this bin (2):
- evm.TU.AsparagusV1_04.1883.V1.1
- evm.TU.AsparagusV1_10.1438.V1.1
